PpGpp biosynthesis in Cohnella lupini

Class: Purine metabolism. Proteins placed by automatic annotation (unreviewed entries).

Sub-pathway: ppGpp from GTP
Step 1 of 2: GTP diphosphokinase (EC 2.7.6.5). Genes: DFP95_103394 (A0A3D9IQV1)
  GTP + ATP = guanosine 3'-diphosphate 5'-triphosphate + AMP [RHEA:22088]

Not placed at a step:
Other members. Genes: DFP95_11410 (A0A3D9I399), DFP95_101505 (A0A3D9IWM8)
